Organism: Lachancea fermentati. Proteins placed by automatic annotation (unreviewed entries).

Sub-pathway: pyridoxal 5'-phosphate from pyridoxine 5'-phosphate
Step 1 of 1: pyridoxal 5'-phosphate synthase (EC 1.4.3.5). Genes: LAFE_0E03620G (A0A1G4MCV3)
  pyridoxine 5'-phosphate + O2 = pyridoxal 5'-phosphate + H2O2 [RHEA:15149]
  pyridoxamine 5'-phosphate + O2 + H2O = pyridoxal 5'-phosphate + H2O2 + NH4(+) [RHEA:15817]

Pathway: pyridoxal 5'-phosphate salvage (cofactor metabolism) in Lachancea fermentati.
